Proto-oncogene tyrosine-protein kinase Src (Tyrosine-protein kinase Fyn, FYN, UniProt A0JNB0)

Organism: Bos taurus
EC: 2.7.10.2

Regulation:
Proto-oncogene tyrosine-protein kinase Src activates (+) Cell division control protein 42 homolog

Function:
Non-receptor tyrosine-protein kinase that plays a role in many biological processes including regulation of cell growth and survival, cell adhesion, integrin-mediated signaling, cytoskeletal remodeling, cell motility, immune response and axon guidance. Inactive FYN is phosphorylated on its C-terminal tail within the catalytic domain. Following activation by PKA, the protein subsequently associates with PTK2/FAK1, allowing PTK2/FAK1 phosphorylation, activation and targeting to focal adhesions. Involved in the regulation of cell adhesion and motility through phosphorylation of CTNNB1 (beta-catenin) and CTNND1 (delta-catenin). Regulates cytoskeletal remodeling by phosphorylating several proteins including the actin regulator WAS and the microtubule-associated proteins MAP2 and MAPT. Promotes cell survival by phosphorylating AGAP2/PIKE-A and preventing its apoptotic cleavage. Participates in signal transduction pathways that regulate the integrity of the glomerular slit diaphragm (an essential part of the glomerular filter of the kidney) by phosphorylating several slit diaphragm components including NPHS1, KIRREL1 and TRPC6. Plays a role in neural processes by phosphorylating DPYSL2, a multifunctional adapter protein within the central nervous system, ARHGAP32, a regulator for Rho family GTPases implicated in various neural functions, and SNCA, a small pre-synaptic protein. Participates in the downstream signaling pathways that lead to T-cell differentiation and proliferation following T-cell receptor (TCR) stimulation. Phosphorylates PTK2B/PYK2 in response to T-cell receptor activation. Also participates in negative feedback regulation of TCR signaling through phosphorylation of PAG1, thereby promoting interaction between PAG1 and CSK and recruitment of CSK to lipid rafts. CSK maintains LCK and FYN in an inactive form. Promotes CD28-induced phosphorylation of VAV1.